Organism: Helianthus annuus
Source: MapMan bin assignment (PLAZA 5.0)

Genes assigned to this bin (10):
HanXRQChr15g0472041, HanXRQChr05g0140161, HanXRQChr14g0455101, HanXRQChr10g0285071, HanXRQChr10g0280291, HanXRQChr14g0446251, HanXRQChr10g0319381, HanXRQChr15g0465061, HanXRQChr01g0014841, HanXRQChr09g0276471

MapMan bin: Protein modification > phosphorylation > TKL protein kinase superfamily > protein kinase (Extensin)
Identifier: 18.4.1.18
Parent bin: Protein modification > phosphorylation > TKL protein kinase superfamily
